EMBL GEMs Desulfovibrio alaskensis G20: genome-scale metabolic model of Desulfovibrio alaskensis G20
Built automatically with CarveMe from the RefSeq genome (Machado et al. 2018, PMID 30192979).

The model has 1357 reactions, 1019 metabolites and 680 genes. Metabolites by compartment: cytosol 739, periplasm 162, extracellular space 118.
The model file names no subsystems; reactions are grouped by the subsystem or pathway that their identifiers have in BiGG, VMH, KEGG or MetaCyc, so a group may be only a fragment of its pathway.

Subsystems (reactions, genes):
- Cell Envelope Biosynthesis: 123, 41
- Exchange and demand reactions: 119, 0
- Glycerophospholipid metabolism: 112, 16
- Cofactor and Prosthetic Group Biosynthesis: 110, 77
- Transport, Inner Membrane: 96, 56
- Nucleotide Salvage Pathway: 95, 49
- Alternate Carbon Metabolism: 63, 67
- Transport, Outer Membrane Porin: 55, 2
- Transport: 48, 59
- Lipopolysaccharide Biosynthesis / Recycling: 43, 26
- Inorganic Ion Transport and Metabolism: 34, 20
- Transport, extracellular: 29, 22
- Arginine and proline metabolism: 26, 22
- Membrane Lipid Metabolism: 24, 7
- Purine and Pyrimidine Biosynthesis: 23, 25
- Tyrosine, Tryptophan, and Phenylalanine Metabolism: 22, 27
- Glycolysis / Gluconeogenesis: 17, 24
- Murein Recycling: 16, 11
- Valine, leucine, and isoleucine metabolism: 16, 16
- Transport, Outer Membrane: 15, 9
- Threonine and Lysine Metabolism: 13, 14
- Oxidative Phosphorylation: 13, 15
- Reactions with no subsystem: 12, 10
- Murein Biosynthesis: 10, 8
- Cysteine Metabolism: 10, 12
- Glycine and Serine Metabolism: 10, 8
- Histidine metabolism: 10, 11
- Pentose phosphate pathway: 10, 8
- Methionine Metabolism: 9, 7
- Amino acids and related molecules: 9, 6
- Vitamins and Cofactor Biosynthesis: 9, 8
- Citric Acid Cycle: 8, 9
- Alanine and Aspartate Metabolism: 8, 18
- Folate Metabolism: 7, 6
- Amino Acid Metabolism: 7, 10
- Energy Metabolism: 7, 12
- Pyruvate metabolism: 6, 17
- NAD Metabolism: 6, 4
- Nucleotide Metabolism: 5, 5
- Anaplerotic Reactions: 5, 4
- Nucleotides: 4, 2
- Sulfur metabolism: 4, 3
- Fatty Acid Metabolism: 4, 0
- Glutamate metabolism: 4, 6
- Nitrogen metabolism: 4, 3
- Tyrosine metabolism: 3, 1
- 4 hydroxyphenylacetate catabolism: 3, 1
- Butanoate metabolism: 3, 3
- Fatty acid activation: 3, 2
- TCA cycle: 3, 6
- Central Metabolism: 3, 6
- Purine synthesis: 2, 1
- Tryptophan metabolism: 2, 4
- Secondary transporters: 2, 1
- Purine metabolism: 2, 1
- Pyrimidine metabolism: 2, 2
- Glycerolipid metabolism: 2, 2
- Folate biosynthesis: 2, 1
- Pyrimidine catabolism: 2, 2
- Riboflavin metabolism: 2, 1
- Starch and sucrose metabolism: 2, 1
- Glyoxylate and dicarboxylate metabolism: 2, 2
- Methylglyoxal Metabolism: 2, 2
- Membrane bioenergetics: 2, 1
- Biomass and maintenance functions: 2, 3
- Gluconeogenesis: 2, 1
- Glycine, serine, alanine, and threonine metabolism: 2, 1
- Aminosugars metabolism: 1, 0
- Propanoate metabolism: 1, 2
- Thiamine metabolism: 1, 1
- IMP Biosynthesis: 1, 1
- Ubiquinone Biosynthesis: 1, 1
- Glycine, serine and threonine metabolism: 1, 0
- Other function: 1, 1
- Transport, ABC system: 1, 2
- Alternate Carbon and Nitrogen source, Amines and Polyamines Metabolism: 1, 1
- Fatty Acid Degradation: 1, 2
- Fructose and mannose metabolism: 1, 1
- Wood Ljungadhl Pathway: 1, 2
- Iron uptake and metabolism: 1, 0
- Putative Transporters: 1, 0
- Calvin cycle/Pentose phosphate pathway: 1, 0
- Carbohydrates and related molecules: 1, 0
- Inositol phosphate metabolism: 1, 1
- Respiratory chain: 1, 1
- Vitamin B6 metabolism: 1, 0
- Glycogen and sucrose metabolism: 1, 1
- Alanine, aspartate and glutamate metabolism: 1, 1
- Oxidoreduction of electron transfer metabolites: 1, 0
- SUCC transport: 1, 1
- Lipopolysaccharide biosynthesis: 1, 1
- Cofactor and Prosthetic Group Metabolism: 1, 5
- ATP-driven transport: 1, 5
- Aminosugar metabolism: 1, 1

Biomass reaction Biomass reaction: 0.000215957 10-Formyltetrahydrofolate + 0.497466 L-Alanine + 0.000215957 S-Adenosyl-L-methionine + 0.286451 L-Arginine + 0.233442 L-Asparagine + 0.233442 L-Aspartate + 52.4155 ATP + 0.00504062 Calcium + 0.00504062 Chloride + 0.000557809 Coenzyme A + 9.68419e-05 Co2+ + 0.129292 CTP + 0.000686609 Cu2+ + 0.0886878 L-Cysteine + 0.0253397 DATP + 0.0261638 DCTP + 0.0261638 DGTP + 0.0253397 DTTP + 0.000215957 Flavin adenine dinucleotide oxidized + 0.00650293 Fe2+ + 0.00756142 Fe3+ + 0.254849 L-Glutamine + 0.254849 L-Glutamate + 0.59329 Glycine + 0.208303 GTP + 47.0666 H2O + 0.0917461 L-Histidine + 0.281354 L-Isoleucine + 0.189029 Potassium + 0.436303 L-Leucine + 0.332324 L-Lysine + 0.148832 L-Methionine + 0.00840103 Magnesium + 0.000215957 5,10-Methylenetetrahydrofolate + 0.000669178 Mn2+ + 9.68419e-05 Menaquinol 8 + 0.00177318 Nicotinamide adenine dinucleotide + 0.000432883 Nicotinamide adenine dinucleotide phosphate + 0.179414 L-Phenylalanine + 0.214074 L-Proline + 0.000215957 Pyridoxal 5'-phosphate + 0.000215957 Riboflavin + 0.208977 L-Serine + 0.004201 Sulfate + 0.000215957 5,6,7,8-Tetrahydrofolate + 0.000215957 Thiamine diphosphate + 0.245675 L-Threonine + 0.0550478 L-Tryptophan + 0.133541 L-Tyrosine + 0.0968419 Undecaprenyl-diphospho-N-acetylmuramoyl-(N-acetylglucosamine)-L-ala-D-glu-meso-2,6-diaminopimeloyl-D-ala-D-ala + 0.139553 UTP + 0.409798 L-Valine + 0.000330231 Zinc => 52.2462 ADP + 52.2462 H+ + 52.242 Phosphate + 0.749462 Diphosphate